Base excision repair - Flavobacterium okayamense
KEGG pathway fok03410
Organism: Flavobacterium okayamense (Prokaryotes > Bacteria > Bacteroidota > Flavobacterium)
Projected from a reference pathway through KEGG orthologs, so not all of it need apply to this organism.
Only part of this genome's gene assignments is listed here.
Class: Genetic Information Processing > Replication and repair

[Genes]
xth (KK2020170_08390): exodeoxyribonuclease III [K01142; EC 3.1.11.2]
tag (KK2020170_09480): DNA-3-methyladenine glycosylase I [K01246; EC 3.2.2.20]
ligA (KK2020170_23760): DNA ligase (NAD+) [K01972; EC 6.5.1.2]
polA (KK2020170_09870): DNA polymerase I [K02335; EC 2.7.7.7]
mutY (KK2020170_03890): A/G-specific adenine glycosylase [K03575; EC 3.2.2.31]
ung (KK2020170_19630): uracil-DNA glycosylase [K03648; EC 3.2.2.27]
recJ (KK2020170_04590): single-stranded-DNA-specific exonuclease [K07462; EC 3.1.-.-]
nth (KK2020170_17710): endonuclease III [K10773; EC 3.2.2.-, 4.2.99.18]
